Lipoprotein biosynthesis (diacylglyceryl transfer) in Hyphomonas oceanitis SCH89

Class: Protein modification. Proteins placed by automatic annotation (unreviewed entries).

Member: phosphatidylglycerol--prolipoprotein diacylglyceryl transferase (EC 2.5.1.145). Genes: lgt (HOC_00510, A0A059GBY2)
  L-cysteinyl-[prolipoprotein] + a 1,2-diacyl-sn-glycero-3-phospho-(1'-sn-glycerol) = an S-1,2-diacyl-sn-glyceryl-L-cysteinyl-[prolipoprotein] + sn-glycerol 1-phosphate + H(+) [RHEA:56712]
